Organism: Bombus bifarius. Proteins placed by automatic annotation (unreviewed entries).

Sub-pathway: CTP from cytidine
Step 1 of 3: uridine/cytidine kinase (EC 2.7.1.48). Genes: LOC117206035 (A0A6P8ME55)
  uridine + ATP = UMP + ADP + H(+) [RHEA:16825]
  cytidine + ATP = CMP + ADP + H(+) [RHEA:24674]
Step 1 of 3: uridine/cytidine kinase (EC 2.7.1.48). Genes: LOC117206035 (A0A6P8LRK0), LOC117209413 (A0A6P8M1P2)
  cytidine + ATP = CMP + ADP + H(+) [RHEA:24674]
  uridine + ATP = UMP + ADP + H(+) [RHEA:16825]

Pathway: CTP biosynthesis via salvage pathway (pyrimidine metabolism) in Bombus bifarius.
